# Solute transport > carrier-mediated transport > CDF superfamily > CaCA family > cation antiporter (CAX)

Organism: Calamus simplicifolius
Source: MapMan bin assignment (PLAZA 5.0)

Genes assigned to this bin (10):
CALSI_Maker00005110, CALSI_Maker00009057, CALSI_Maker00009641, CALSI_Maker00009648, CALSI_Maker00017663, CALSI_Maker00021345, CALSI_Maker00029929, CALSI_Maker00029933, CALSI_Maker00047066, CALSI_Maker00050844

Identifier: 24.2.9.1.1
Parent bin: Solute transport > carrier-mediated transport > CDF superfamily > CaCA family
